Organism: Methanosphaera stadtmanae DSM 3091, genome GCF_000012545.1 (Euryarchaeota); 6 of 11 orthologous groups of one pathway present.

- MurC, UDP-N-acetylmuramate-alanine ligase (COG0773; EC 6.3.2.8): MSP_RS06005 (WP_011406791.1, 514 aa)
- MurD, UDP-N-acetylmuramoylalanine-D-glutamate ligase (COG0771; EC 6.3.2.9): MSP_RS06010 (WP_011406792.1, 479 aa), MSP_RS06385 (WP_011406862.1, 412 aa)
- MurE, UDP-N-acetylmuramyl tripeptide synthase (COG0769; EC 6.3.2.13): MSP_RS02795 (WP_011406156.1, 474 aa), MSP_RS02915 (WP_011406179.1, 447 aa), MSP_RS06015 (WP_011406793.1, 489 aa)
- MurF, UDP-N-acetylmuramyl pentapeptide synthase (COG0770; EC 6.3.2.10): MSP_RS06605 (WP_011406907.1, 448 aa)
- Rfe, UDP-N-acetylmuramyl pentapeptide phosphotransferase/UDP-N-acetylglucosamine-1-phosphate transferase (COG0472; EC 2.7.8.13): MSP_RS00395 (WP_083757032.1, 293 aa), MSP_RS06020 (WP_011406794.1, 360 aa)
- MurG, UDP-N-acetylglucosamine:LPS N-acetylglucosamine transferase (COG0707; EC 2.4.1.227): MSP_RS00835 (WP_011405784.1, 357 aa), MSP_RS05280 (WP_011406648.1, 348 aa), MSP_RS05340 (WP_011406660.1, 350 aa), MSP_RS06665 (WP_011406919.1, 351 aa)
Not found in this genome: MurA (COG0766), MurB (COG0812), MurI (COG0796), DdlA (COG1181), Alr (COG0787)

Pathway or system: Mureine biosynthesis.
